N(7)-methylguanine-tRNA biosynthesis in Suhomyces tanzawaensis NRRL Y-17324

Class: tRNA modification. Proteins placed by automatic annotation (unreviewed entries).

Member: tRNA (guanine(46)-N(7))-methyltransferase (EC 2.1.1.33). Genes: TRM8 (CANTADRAFT_56132, A0A1E4SCK4)
  guanosine(46) in tRNA + S-adenosyl-L-methionine = N(7)-methylguanosine(46) in tRNA + S-adenosyl-L-homocysteine [RHEA:42708]
Other members. Genes: CANTADRAFT_49729 (A0A1E4SJN8)
